Tryptophan metabolism in Pseudactinobacillus ducreyi
Subsystem of 730.57 (emmamglass/PATHGENN), a genome-scale metabolic model of Pseudactinobacillus ducreyi. It holds 4 reactions and 6 genes.
The model file names no subsystems; reactions are grouped by the subsystem or pathway that their identifiers have in BiGG, VMH, KEGG or MetaCyc, so a group may be only a fragment of its pathway.
Gene identifiers with a prefix, such as pagr:E2H98_06040, appear to be sequence matches in KEGG and can belong to other species.

1. 2-Aminomuconate Aminohydrolase (rxn02743_c), EC 3.5.99.5
   o-Aminomuconate + H2O -> NH3 + 4-Oxalocrotonate  (cytosol)
   Genes: pagr:E2H98_06040 or foh:FORMA_06680

2. Indole Acetamide Hydrolase (rxn38702_c), EC 3.5.1.4
   Indole-3-acetamide + H2O -> Indoleacetate + NH3  (cytosol)
   Genes: vei:Veis_0353 or lagg:B0E33_10030

3. 2-Oxoadipate Dehydrogenase Complex (rxn33618_c), EC 1.2.4.2, 1.8.1.4, 2.3.1.61
   NAD + CoA + 2-Oxoadipate <-> Glutaryl-CoA + NADH + CO2  (cytosol)
   Genes: hdu:HD_1336

4. Hydorogen-peroxide:hydrogen-peroxide oxidoreductase (rxn11962_c), EC 1.11.1.21, 1.11.1.6
   2 3-Hydroxyanthranilate + 4 O2 -> 2 O2- + Cinnavalininate + 2 H2O2 + 2 H+  (cytosol)
   Genes: rsa:RSal33209_0845

Genes: pagr:E2H98_06040, foh:FORMA_06680, vei:Veis_0353, lagg:B0E33_10030, hdu:HD_1336, rsa:RSal33209_0845